Caprolactam degradation - Citricoccus muralis
KEGG pathway cmua00930
Organism: Citricoccus muralis (Prokaryotes > Bacteria > Actinomycetota > Citricoccus)
Derived from the reference map by orthology, which does not show that the pathway is active here.
Class: Metabolism > Xenobiotics biodegradation and metabolism

Reactions:
* Adipate semialdehyde => Adipate. Adipate semialdehyde + NADP+ + H2O <=> Adipate + NADPH + H+ (R05099, EC 1.2.1.4). Catalysed by NADP-dependent aldehyde dehydrogenase: P8192_03680.
* 5-Carboxy-2-pentenoyl-CoA => (3S)-3-Hydroxyadipyl-CoA. 5-Carboxy-2-pentenoyl-CoA + H2O <=> (3S)-3-Hydroxyadipyl-CoA (R06942, EC 4.2.1.17). Catalysed by enoyl-CoA hydratase: P8192_10825.
